Organism: Lotus japonicus
Source: MapMan bin assignment (PLAZA 5.0)

Isoflavone synthase (9):
Lj1g0003566, Lj3g0014765, Lj3g0027688, Lj5g0001929, Lj5g0007305, Lj5g0009124, Lj5g0012646, Lj5g0014829, Lj5g0024549

2-hydroxyisoflavanone dehydratase (3):
Lj5g0002659, Lj5g0003504, Lj5g0010227

Isoflavone 2'-hydroxylase (3):
Lj6g0005332, Lj2g0014258, Lj4g0021901

Isoflavone-7-O-methyltransferase (2):
Lj5g0013807, Lj1g0011339

Isoflavone reductase (1):
Lj2g0017733

MapMan bin: Secondary metabolism > phenolics > flavonoid biosynthesis > isoflavonoids
Identifier: 9.2.2.9
Parent bin: Secondary metabolism > phenolics > flavonoid biosynthesis
Child terms with annotated genes: Secondary metabolism > phenolics > flavonoid biosynthesis > isoflavonoids > isoflavone synthase (9); Secondary metabolism > phenolics > flavonoid biosynthesis > isoflavonoids > 2-hydroxyisoflavanone dehydratase (3); Secondary metabolism > phenolics > flavonoid biosynthesis > isoflavonoids > isoflavone 2'-hydroxylase (3); Secondary metabolism > phenolics > flavonoid biosynthesis > isoflavonoids > isoflavone-7-O-methyltransferase (2); Secondary metabolism > phenolics > flavonoid biosynthesis > isoflavonoids > isoflavone reductase (1)
